Organism: Pichia membranifaciens NRRL Y-2026. Proteins placed by automatic annotation (unreviewed entries).

Sub-pathway: ergosterol from zymosterol
Step 1 of 5: sterol 24-C-methyltransferase (EC 2.1.1.41). Genes: PICMEDRAFT_70198 (A0A1E3NR60)
  zymosterol + S-adenosyl-L-methionine = fecosterol + S-adenosyl-L-homocysteine + H(+) [RHEA:21128]

Not placed at a step:
Other members. Genes: PICMEDRAFT_70698 (A0A1E3NTX4)

Pathway: ergosterol biosynthesis (steroid metabolism) in Pichia membranifaciens NRRL Y-2026.
